L-isoleucine biosynthesis in Natronincola ferrireducens

Class: Amino-acid biosynthesis. Proteins placed by automatic annotation (unreviewed entries).

Sub-pathway: 2-oxobutanoate from pyruvate
Step 1 of 3: (R)-citramalate synthase (EC 2.3.3.21). Genes: SAMN05660472_01937 (A0A1G9EEA6)
  pyruvate + acetyl-CoA + H2O = (3R)-citramalate + CoA + H(+) [RHEA:19045]

Sub-pathway: L-isoleucine from 2-oxobutanoate
Step 1 of 4: acetolactate synthase (EC 2.2.1.6). Genes: SAMN05660472_01934 (A0A1G9EE04), SAMN05660472_01941 (A0A1G9EEZ4)
  2 pyruvate + H(+) = (2S)-2-acetolactate + CO2 [RHEA:25249]
Step 2 of 4: ketol-acid reductoisomerase (NADP(+)) (EC 1.1.1.86); ketol-acid reductoisomerase [NAD(P)(+)] (EC 1.1.1.383). Genes: ilvC (SAMN05660472_01935, A0A1G9EEG5)
  (2R)-2,3-dihydroxy-3-methylbutanoate + NADP(+) = (2S)-2-acetolactate + NADPH + H(+) [RHEA:22068]
  (2R,3R)-2,3-dihydroxy-3-methylpentanoate + NADP(+) = (S)-2-ethyl-2-hydroxy-3-oxobutanoate + NADPH + H(+) [RHEA:13493]
Step 3 of 4: dihydroxy-acid dehydratase (EC 4.2.1.9). Genes: ilvD (SAMN05660472_00286, A0A1G8XPK0)
  (2R,3R)-2,3-dihydroxy-3-methylpentanoate = (S)-3-methyl-2-oxopentanoate + H2O [RHEA:27694]
  (2R)-2,3-dihydroxy-3-methylbutanoate = 3-methyl-2-oxobutanoate + H2O [RHEA:24809]
Step 4 of 4: branched-chain-amino-acid transaminase (EC 2.6.1.42). Genes: SAMN05660472_02066 (A0A1G9F326)
  L-leucine + 2-oxoglutarate = 4-methyl-2-oxopentanoate + L-glutamate [RHEA:18321]
  L-valine + 2-oxoglutarate = 3-methyl-2-oxobutanoate + L-glutamate [RHEA:24813]
  L-isoleucine + 2-oxoglutarate = (S)-3-methyl-2-oxopentanoate + L-glutamate [RHEA:24801]
